Protein ubiquitination in Cordyceps javanica

Class: Protein modification. Proteins placed by automatic annotation (unreviewed entries).

Other members. Genes: IF1G_09954 (A0A545UPR8), IF1G_09717 (A0A545UQA8), IF1G_08622 (A0A545UTA9), IF1G_03747 (A0A545V8E6), IF1G_01379 (A0A545VBS1), IF1G_01803 (A0A545VCZ3), IF1G_01818 (A0A545VD06), IF1G_00234 (A0A545VEZ6), IF1G_08312 (A0A545VT44), IF1G_07279 (A0A545VX14), IF1G_06558 (A0A545VXG6), IF1G_05550 (A0A545VZD1), IF1G_04258 (A0A545W2Q3), IF1G_02685 (A0A545W747), IF1G_01511 (A0A545WAK8), IF1G_01103 (A0A545WEB4)
